Glyoxylate cycle in Heterobasidion irregulare TC 32-1

Class: Carbohydrate metabolism. Proteins placed by automatic annotation (unreviewed entries).

Sub-pathway: (S)-malate from isocitrate
Step 2 of 2: malate synthase (EC 2.3.3.9). Genes: HETIRDRAFT_427649 (W4K6H1)
  glyoxylate + acetyl-CoA + H2O = (S)-malate + CoA + H(+) [RHEA:18181]
